Organism: Caenorhabditis elegans

Inferred computationally, by protein orthology, from the curated human pathway; names of forms and residue numbers follow that pathway's proteins.

Steps:

Step 1. Activated FGFR3:p-SHC1:GRB2:SOS1 activates RAS nucleotide exchange
p21 RAS:GDP [plasma membrane] + GTP [cytosol] => GDP [cytosol] + p21 RAS:GTP [plasma membrane]
Enzyme or catalyst: Activated FGFR3:pY-SHC1:GRB2:SOS1 [plasma membrane], guanyl-nucleotide exchange factor activity
Where:
  p21 RAS:GDP = complex of GDP, mature p21 RAS
  mature p21 RAS = any of S-Farn-Me-PalmS KRAS4A (let-60), S-Farn-Me PalmS NRAS (let-60), S-Farn-Me-2xPalmS HRAS (let-60), S-Farn-Me KRAS4B (let-60)
  S-Farn-Me-PalmS KRAS4A (let-60): with S-farnesyl-L-cysteine methyl ester at 186, S-palmitoyl-L-cysteine at 180
  S-Farn-Me PalmS NRAS (let-60): with S-farnesyl-L-cysteine methyl ester at 186, S-palmitoyl-L-cysteine at 181
  S-Farn-Me-2xPalmS HRAS (let-60): with S-farnesyl-L-cysteine methyl ester at 186, S-palmitoyl-L-cysteine at 181, S-palmitoyl-L-cysteine at 184
  S-Farn-Me KRAS4B (let-60): with S-farnesyl-L-cysteine methyl ester at 185
  p21 RAS:GTP = complex of mature p21 RAS, GTP
  Activated FGFR3:pY-SHC1:GRB2:SOS1 = complex of GRB2-1:SOS1, Activated FGFR3:pY-SHC1
  GRB2-1:SOS1 = complex of sos-1, sem-5
  Activated FGFR3:pY-SHC1 = complex of Ghost homologue of p-SHC1 p46,p52, Activated FGFR3
  Activated FGFR3 = any of Activated FGFR3b homodimer, Activated FGFR3c homodimer
  Activated FGFR3b homodimer = complex of 2 FGFR1c-binding FGFs, 2 p-6Y-FGFR3b (egl-15), HS
  FGFR1c-binding FGFs = any of let-756(16-155), egl-17
  p-6Y-FGFR3b (egl-15): with O4'-phospho-L-tyrosine at 579, O4'-phospho-L-tyrosine at 649, O4'-phospho-L-tyrosine at 650, O4'-phospho-L-tyrosine at 726, O4'-phospho-L-tyrosine at 762, O4'-phospho-L-tyrosine at 772
  HS = heparan sulfate
  Activated FGFR3c homodimer = complex of 2 FGFR1c-binding FGFs, HS, 2 p-6Y-FGFR3c (egl-15)
  p-6Y-FGFR3c (egl-15): with O4'-phospho-L-tyrosine at 577, O4'-phospho-L-tyrosine at 647, O4'-phospho-L-tyrosine at 648, O4'-phospho-L-tyrosine at 724, O4'-phospho-L-tyrosine at 760, O4'-phospho-L-tyrosine at 770
PMID: 8493579

Members (6): egl-15, egl-17, let-60, let-756, sem-5, sos-1

These steps make up the pathway: SHC-mediated cascade:FGFR3
Reactome R-CEL-5654704

Part of: Downstream signaling of activated FGFR3

PMID: 7559490, 15863030, 9045692, 18840094, 9480847, 8264585